EMBL GEMs Mycobacterium elephantis Lipa: Lipids
Organism: Mycobacterium elephantis Lipa
5 reactions and 5 genes.
The model file names no subsystems; reactions are grouped by the subsystem or pathway that their identifiers have in BiGG, VMH, KEGG or MetaCyc, so a group may be only a fragment of its pathway.

1. Acetyl CoA C acyltransferase  decanoyl CoA (ACACT5r_1), EC 2.3.1.16
   Acetyl-CoA + Decanoyl CoA <-> 3-Oxododecanoyl-CoA + CoA  (cytosol)
   Genes: ABQF28_RS04605 [WP_046754376_1]

2. Acetyl CoA C acyltransferase  dodecanoyl CoA (ACACT6r_1)
   Acetyl-CoA + Dodecanoyl CoA n C120CoA <-> 3-Oxotetradecanoyl-CoA + CoA  (cytosol)
   Genes: ABQF28_RS04605 [WP_046754376_1]

3. Acyl CoA dehydrogenase  2 methylbutnoyl CoA (ACOAD20), EC 1.3.99.2
   O2 + 2 2-Methylbutanoyl-CoA -> 2 H2O + 2 Trans-2-Methylbut-2-enoyl-CoA  (cytosol)
   Genes: WP_046753006.1 or ABQF28_RS20705 [WP_046753871_1]

4. Acyl CoA dehydrogenase  decanoyl CoA (ACOAD4_1), EC 1.1.1, 1.3.99.3
   NAD+ + Decanoyl CoA <-> Trans-Dec-2-enoyl-CoA + H+ + NADH  (cytosol)
   Genes: ABQF28_RS06925 [WP_046751515_1] or WP_046753055.1

5. Acyl CoA dehydrogenase  dodecanoyl CoA (ACOAD5_1)
   NAD+ + Dodecanoyl CoA n C120CoA <-> H+ + NADH + Trans Dodec 2 enoyl CoA  (cytosol)
   Genes: ABQF28_RS06925 [WP_046751515_1] or WP_046753055.1

Genes: ABQF28_RS04605, WP_046753006.1, ABQF28_RS20705, ABQF28_RS06925, WP_046753055.1